Polypeptide chain elongation in Fervidicola ferrireducens

Class: Protein biosynthesis. Proteins placed by automatic annotation (unreviewed entries).

Other members. Genes: efp (AN618_05650, A0A140LC98)
